A KEGG organism pathway
Organism: Vibrio rotiferianus (Prokaryotes > Bacteria > other Gammaproteobacteria > Vibrio)
Derived from the reference map by orthology, which does not show that the pathway is active here.

Reactions
Digalactosylceramide => Galactosylceramide. Digalactosylceramide + H2O <=> Galactosylceramide + D-Galactose (R04019, EC 3.2.1.22). Catalysed by alpha-galactosidase: BSZ04_12210; alpha-galactosidase: BSZ04_13650.
Sulfatide => Galactosylceramide. Sulfatide + H2O <=> Galactosylceramide + Sulfate (R04856, EC 3.1.6.1). Catalysed by arylsulfatase: BSZ04_07335, BSZ04_07340, BSZ04_07540.
Gangliotriaosylceramide-II3 sulfate => Lactosylceramide sulfate. Gangliotriaosylceramide-II3 sulfate + H2O <=> Lactosylceramide sulfate + N-Acetyl-D-galactosamine (R12963, EC 3.2.1.52). Catalysed by hexosaminidase: BSZ04_11065, BSZ04_19635.
Globoside => alpha-D-Galactosyl-(1->4)-beta-D-galactosyl-(1->4)-beta-D-glucosyl-(1<->1)-ceramide. alpha-D-Galactosyl-(1->4)-beta-D-galactosyl-(1->4)-beta-D-glucosyl-(1<->1)-ceramide + N-Acetyl-D-galactosamine <=> Globoside + H2O (R04184, EC 3.2.1.52). Catalysed by hexosaminidase: BSZ04_11065, BSZ04_19635.
alpha-D-Galactosyl-(1->4)-beta-D-galactosyl-(1->4)-beta-D-glucosyl-(1<->1)-ceramide => Lactosylceramide. alpha-D-Galactosyl-(1->4)-beta-D-galactosyl-(1->4)-beta-D-glucosyl-(1<->1)-ceramide + H2O <=> D-Galactose + Lactosylceramide (R03618, EC 3.2.1.22). Catalysed by alpha-galactosidase: BSZ04_12210; alpha-galactosidase: BSZ04_13650.
N-Acetyl-D-galactosaminyl-(N-acetylneuraminyl)-D-galactosyl-D-glucosylceramide => GM3. N-Acetyl-D-galactosaminyl-(N-acetylneuraminyl)-D-galactosyl-D-glucosylceramide + H2O <=> GM3 + N-Acetyl-D-galactosamine (R04586, EC 3.2.1.52). Catalysed by hexosaminidase: BSZ04_11065, BSZ04_19635.
GA2 => Lactosylceramide. GA2 + H2O <=> Lactosylceramide + N-Acetyl-D-galactosamine (R03492, EC 3.2.1.52). Catalysed by hexosaminidase: BSZ04_11065, BSZ04_19635.

The pathway described above: Sphingolipid metabolism - Vibrio rotiferianus
KEGG pathway vro00600
Class: Metabolism > Lipid metabolism
